Glycolate biosynthesis in Marinicauda salina

Class: Organic acid metabolism. Proteins placed by automatic annotation (unreviewed entries).

Sub-pathway: glycolate from 2-phosphoglycolate
Step 1 of 1: phosphoglycolate phosphatase (EC 3.1.3.18). Genes: DDZ18_10340 (A0A2U2BSV4)
  2-phosphoglycolate + H2O = glycolate + phosphate [RHEA:14369]
